A KEGG organism pathway
Organism: Bacteroides mucinivorans CG01
Genes are placed on KEGG's reference pathway by orthology. The organism may not use every step.
Only part of this genome's gene assignments is listed here.

## Reactions
D-Glutamine => D-Glutamate. D-Glutamine + H2O <=> D-Glutamate + Ammonia (R01579, EC 3.5.1.2). Catalysed by glutaminase: glsA (VCM39_19425).
L-Glutamate <=> D-Glutamate (R00260, EC 5.1.1.3). Catalysed by glutamate racemase: murI (VCM39_19805).
LL-2,6-Diaminoheptanedioate <=> meso-2,6-Diaminoheptanedioate (R02735, EC 5.1.1.7). Catalysed by diaminopimelate epimerase: dapF (VCM39_12820).

This pathway is D-Amino acid metabolism - Bacteroides mucinivorans CG01.
KEGG pathway bmuc00470
Class: Metabolism > Metabolism of other amino acids
